EMBL GEMs Terasakiella pusilla DSM 6293: Alternate Carbon Metabolism
Organism: Terasakiella pusilla DSM 6293
70 reactions and 75 genes.
The model file names no subsystems; reactions are grouped by the subsystem or pathway that their identifiers have in BiGG, VMH, KEGG or MetaCyc, so a group may be only a fragment of its pathway.

1. 2-dehydro-D-gluconate reductase (NADH) (2DGLCNRx)
   H+ + NADH + 2-Dehydro-D-gluconate → D-Gluconate + NAD+  (cytosol)
   Genes: WP_028878179.1

2. 5-dehydro-D-gluconate reductase (5DGLCNR), EC 1.1.1.69
   5-Dehydro-D-gluconate + H+ + NADPH ⇌ D-Gluconate + NADP+  (cytosol)
   Genes: WP_028878282.1 or WP_084148976.1

3. Gluconokinase (GNK), EC 2.7.1.12
   ATP + D-Gluconate → 6-Phospho-D-gluconate + ADP + H+  (cytosol)
   Genes: WP_028880452.1

4. 2-dehydro-D-gluconate reductase (NADPH) (2DGLCNRy), EC 1.1.1.215
   H+ + NADPH + 2-Dehydro-D-gluconate → D-Gluconate + NADP+  (cytosol)
   Genes: WP_028878179.1

5. 2hh24dd hydratase (2HH24DDH1)
   H2O + 2-Hydroxyhepta-2-4-dienedioate → 2,4-Dihydroxyhept-2-enedioate  (cytosol)

6. 2,4-dihydroxyhept-2-ene-1,7-dioic acid aldolase (DHEDAA), EC 4.1.2.52
   2,4-Dihydroxyhept-2-enedioate → Pyruvate + Succinic semialdehyde  (cytosol)

7. Methylisocitrate lyase (MCITL2), EC 4.1.3.30
   Methylisocitrate ⇌ Pyruvate + Succinate  (cytosol)
   Genes: WP_028880328.1 or WP_038013098.1

8. Propanoyl-CoA: succinate CoA-transferase (PPCSCT), EC 2.8.3.1
   Propanoyl-CoA + Succinate → Propionate (n-C3:0) + Succinyl-CoA  (cytosol)
   Genes: WP_028879329.1

9. Acetate-CoA ligase (ADP-forming) (ACCOAL), EC 6.2.1.13
   ATP + CoA + Propionate (n-C3:0) → ADP + Phosphate + Propanoyl-CoA  (cytosol)
   Genes: WP_028878164.1

10. 2-methylcitrate synthase (MCITS), EC 2.3.3.5
   H2O + Oxaloacetate + Propanoyl-CoA → 2-Methylcitrate + CoA + H+  (cytosol)

11. 2-methylcitrate dehydratase (MCITD), EC 4.2.1.79
   2-Methylcitrate → Cis-2-Methylaconitate + H2O  (cytosol)

12. 2-methylisocitrate dehydratase (MICITDr), EC 4.2.1.99
   Cis-2-Methylaconitate + H2O ⇌ Methylisocitrate  (cytosol)
   Genes: WP_028877774.1 or WP_028879344.1

13. Methylmalonyl-CoA mutase (MMM)
   Succinyl-CoA → (S)-Methylmalonyl-CoA  (cytosol)
   Genes: WP_028878044.1

14. Methylmalonyl-CoA decarboxylase (MMCD), EC 4.1.1.9
   H+ + (S)-Methylmalonyl-CoA → CO2 + Propanoyl-CoA  (cytosol)

15. Methylmalonyl-CoA epimerase (MME), EC 5.1.99.1
   (R)-Methylmalonyl-CoA ⇌ (S)-Methylmalonyl-CoA  (cytosol)
   Genes: WP_028878570.1 or WP_028880106.1

16. Methylmalonyl-CoA mutase (MMM2), EC 5.4.99.2
   Succinyl-CoA → (R)-Methylmalonyl-CoA  (cytosol)
   Genes: WP_028878044.1 or (WP_028879979.1 and WP_028879980.1)

17. Arabinose-5-phosphate isomerase (A5PISO), EC 5.3.1.13
   D-Ribulose 5-phosphate ⇌ D-Arabinose 5-phosphate  (cytosol)
   Genes: WP_051609901.1

18. N-acetylmuramate 6-phosphate hydrolase (ACM6PH), EC 4.2.1.126
   N-acetylmuramate 6-phosphate + H2O → N-Acetyl-D-glucosamine 6-phosphate + D-Lactate  (cytosol)

19. N-acetylmannosamine 6-phosphate epimerase (AMANAPEr), EC 5.1.3.9
   N-Acetyl-D-mannosamine 6-phosphate ⇌ N-Acetyl-D-glucosamine 6-phosphate  (cytosol)

20. N-Acetylneuraminate lyase (ACNML), EC 4.1.3.3
   N-Acetylneuraminate → N-Acetyl-D-mannosamine + Pyruvate  (cytosol)

21. N-acetyl-D-mannosamine kinase (AMANK), EC 2.7.1.60
   N-Acetyl-D-mannosamine + ATP → N-Acetyl-D-mannosamine 6-phosphate + ADP + H+  (cytosol)
   Genes: WP_028880166.1

22. Alcohol dehydrogenase (methanol) (ALCD1), EC 1.1.1.244
   Methanol + NAD+ ⇌ Formaldehyde + H+ + NADH  (cytosol)
   Genes: WP_028879038.1

23. Alcohol dehydrogenase (glycerol) (ALCD19), EC 1.1.1.72
   D-Glyceraldehyde + H+ + NADH ⇌ Glycerol + NAD+  (cytosol)
   Genes: WP_028880089.1 or WP_038012825.1

24. Glycerol kinase (GLYK), EC 2.7.1.30
   ATP + Glycerol → ADP + Glycerol 3-phosphate + H+  (cytosol)
   Genes: WP_028879016.1

25. Glycerol-3-phosphate dehydrogenase (NADP) (G3PD2), EC 1.1.1.94
   Glycerol 3-phosphate + NADP+ ⇌ Dihydroxyacetone phosphate + H+ + NADPH  (cytosol)
   Genes: WP_028878160.1

26. Tagatose-bisphosphate aldolase (TGBPA), EC 4.1.2.40
   D-Tagatose 1,6-biphosphate ⇌ Dihydroxyacetone phosphate + Glyceraldehyde 3-phosphate  (cytosol)

27. Alcohol dehydrogenase (butanol) (ALCD4), EC 1.1.1, 1.1.1.-
   NAD+ + Butanol ⇌ Butanal + H+ + NADH  (cytosol)
   Genes: WP_028879038.1 or WP_028880089.1

28. Butyraldehyde:ferredoxin oxidoreductase (BUTAFDOR)
   Butanal + H2O + Ferredoxin (oxidized form 4:2) ⇌ Butyrate (n-C4:0) + 3 H+ + Ferredoxin (reduced form 4:2)  (cytosol)
   Genes: WP_028879830.1

29. Acetyl-CoA:butyrate-CoA transferase (BUTCT), EC 2.8.3.8
   Acetyl-CoA + Butyrate (n-C4:0) → Acetate + Butanoyl-CoA  (cytosol)
   Genes: (WP_028878906.1 and WP_028878907.1) or (WP_028878906.1 and WP_051609856.1)

30. Allantoate amidohydrolase (ALLTAMH), EC 3.5.3.9
   Allantoate + 2 H+ + 2 H2O → CO2 + 2 Ammonium + (-)-Ureidoglycolate  (cytosol)
   Genes: WP_038014154.1

31. L-fucose isomerase (ARABDI), EC 5.3.1.3
   D Arabinose ⇌ D-Ribulose  (cytosol)
   Genes: WP_051609592.1

32. 3,5-cyclic-nucleotide phosphodiesterase (CDGUNPD)
   H2O + Cyclic diguanosine monophosphate → H+ + 5-Phosphoguanylyl(3->5)guanosine  (cytosol)
   Genes: WP_028877929.1 or WP_028878610.1 or WP_028879770.1 or WP_028879795.1 or WP_028880375.1 or WP_038013113.1 or WP_038014203.1 or WP_051609896.1 or WP_051610042.1 or WP_051610142.1 or WP_051610188.1 or WP_051610379.1

33. Cytidine hydrolase (CYTDH), EC 3.2.2.8
   Cytidine + H2O → Cytosine + D-Ribose  (cytosol)

34. Ribokinase (RBK), EC 2.7.1.15
   ATP + D-Ribose → ADP + H+ + Alpha-D-Ribose 5-phosphate  (cytosol)
   Genes: WP_028878070.1 or WP_051609835.1

35. Deoxyribokinase (DRBK), EC 2.7.1.15
   ATP + Deoxyribose → 2-Deoxy-D-ribose 5-phosphate + ADP + H+  (cytosol)
   Genes: WP_051609835.1

36. Deoxyribose-phosphate aldolase (DRPA), EC 4.1.2.4
   2-Deoxy-D-ribose 5-phosphate → Acetaldehyde + Glyceraldehyde 3-phosphate  (cytosol)

37. Acetaldehyde:ferredoxin oxidoreductase (ACAFDOR)
   Acetaldehyde + H2O + Ferredoxin (oxidized form 4:2) → Acetate + 3 H+ + Ferredoxin (reduced form 4:2)  (cytosol)
   Genes: WP_028879830.1

38. Aldehyde dehydrogenase (acetaldehyde, NAD) (ALDD2x), EC 1.2.1.5
   Acetaldehyde + H2O + NAD+ → Acetate + 2 H+ + NADH  (cytosol)
   Genes: WP_028879010.1 or WP_028879268.1 or WP_028880030.1 or WP_028880075.1

39. D(-)-tartrate dehydratase (DTARTD), EC 4.2.1.81
   D-tartrate → H2O + Oxaloacetate  (cytosol)
   Genes: WP_028879332.1 or WP_028880208.1

40. Beta-fructofuranosidase (FFSD), EC 3.2.1.26
   H2O + Sucrose 6-phosphate → D-Fructose + D-Glucose 6-phosphate  (cytosol)
   Genes: WP_028877762.1

41. Hexokinase (D-fructose:ATP) (HEX7), EC 2.7.1.4
   ATP + D-Fructose → ADP + D-Fructose 6-phosphate + H+  (cytosol)

42. Mannose-6-phosphate isomerase (MAN6PI), EC 5.3.1.8
   D-Mannose 6-phosphate ⇌ D-Fructose 6-phosphate  (cytosol)
   Genes: WP_084149004.1

43. Phosphoglucomutase (PGMT), EC 5.4.2.5
   D-Glucose 1-phosphate ⇌ D-Glucose 6-phosphate  (cytosol)
   Genes: WP_028877829.1 or WP_028877840.1

44. Galactitol-1-phosphate dehydrogenase (GLTPD), EC 1.1.1.251, 1.1.1.
   Galactitol 1-phosphate + NAD+ ⇌ H+ + NADH + D-Tagatose 6-phosphate  (cytosol)
   Genes: WP_028878023.1

45. Phosphofructokinase (PFK_2), EC 2.7.1.56
   ATP + D-Tagatose 6-phosphate → ADP + H+ + D-Tagatose 1,6-biphosphate  (cytosol)
   Genes: WP_028879891.1

46. Hydroxypyruvate reductase (NADH) (HPYRRx), EC 1.1.1.81
   H+ + Hydroxypyruvate + NADH → (R)-Glycerate + NAD+  (cytosol)
   Genes: WP_028878179.1 or WP_028880230.1

47. Tartronate semialdehyde reductase (TRSARr), EC 1.1.1.60
   2-Hydroxy-3-oxopropanoate + H+ + NADH ⇌ (R)-Glycerate + NAD+  (cytosol)
   Genes: WP_028880429.1

48. Hydroxypyruvate reductase (NADPH) (HPYRRy), EC 1.1.1.81
   H+ + Hydroxypyruvate + NADPH → (R)-Glycerate + NADP+  (cytosol)
   Genes: WP_028878179.1

49. Lactaldehyde dehydrogenase (LCADi), EC 1.2.1.22
   H2O + L-Lactaldehyde + NAD+ → 2 H+ + L-Lactate + NADH  (cytosol)
   Genes: WP_028880090.1

50. Lacaldehyde reductase (S-propane-1,2-diol forming) (LCARS), EC 1.1.1.77
   H+ + L-Lactaldehyde + NADH ⇌ (S)-Propane-1,2-diol + NAD+  (cytosol)
   Genes: WP_028879433.1 or WP_028880089.1

51. Phenylacetate-CoA ligase (PACCOAL), EC 6.2.1.30
   ATP + CoA + Phenylacetic acid → AMP + Phenylacetyl-CoA + Diphosphate  (cytosol)
   Genes: WP_028877765.1 or WP_028879275.1 or WP_028879695.1

52. Ring 1,2-phenylacetyl-CoA epoxidase (NADPH) (PACCOAE)
   H+ + NADPH + O2 + Phenylacetyl-CoA → H2O + NADP+ + Ring 1,2-epoxyphenylacetyl-CoA  (cytosol)

53. Ring 1,2-epoxyphenylacetyl-CoA isomerase (oxepin-CoA forming) (REPHACCOAI)
   Ring 1,2-epoxyphenylacetyl-CoA ⇌ 2-oxepin-2(3H)-ylideneacetyl-CoA  (cytosol)
   Genes: WP_028879271.1

54. Oxepin-CoA hydrolase/ 3-oxo-5,6-dehydrosuberyl-CoA semialdehyde dehydrogenase (NADP+) (OXCOAHDH)
   2-oxepin-2(3H)-ylideneacetyl-CoA + 2 H2O + NADP+ → 3-oxo-5,6-dehydrosuberyl-CoA + 2 H+ + NADPH  (cytosol)
   Genes: WP_028878019.1

55. 3-oxo-5,6-dehydrosuberyl-CoA thiolase (OXDHCOAT), EC 2.3.1.223
   3-oxo-5,6-dehydrosuberyl-CoA + CoA → 2,3-dehydroadipyl-CoA + Acetyl-CoA  (cytosol)
   Genes: WP_028879271.1 and WP_028879274.1

56. 2,3-dehydroadipyl-CoA hydratase (DHACOAH), EC 4.2.1.17
   2,3-dehydroadipyl-CoA + H2O ⇌ (3S)-3-Hydroxyadipyl-CoA  (cytosol)
   Genes: WP_028878015.1 or WP_028880498.1

57. 3-hydroxyadipyl-CoA dehydrogenase (NAD+) (HADPCOADH3), EC 1.1.1.35
   (3S)-3-Hydroxyadipyl-CoA + NAD+ ⇌ H+ + NADH + 3-Oxoadipyl-CoA  (cytosol)

58. Acetyl-CoA:acetoacetyl-CoA transferase (ACACCT), EC 2.8.3.8
   Acetoacetate + Acetyl-CoA → Acetoacetyl-CoA + Acetate  (cytosol)
   Genes: WP_028878906.1 and WP_051609856.1

59. Acetyl-CoA:hexanoate-CoA transferase (HXCT), EC 2.8.3.8
   Acetyl-CoA + Hexanoate (n-C6:0) → Acetate + Hexanoyl-CoA (n-C6:0CoA)  (cytosol)
   Genes: (WP_028878906.1 and WP_028878907.1) or (WP_028878906.1 and WP_051609856.1)

60. Phosphoglycolate phosphatase (PGLYCP), EC 3.1.3.18
   2-Phosphoglycolate + H2O → Glycolate + Phosphate  (cytosol)
   Genes: WP_028880344.1 or WP_038012904.1

61. Phosphomannomutase (PMANM), EC 5.4.2.8
   D-Mannose 1-phosphate ⇌ D-Mannose 6-phosphate  (cytosol)
   Genes: WP_028878565.1 or WP_084149004.1

62. Propanal:ferredoxin oxidoreductase (PPAAFDOR)
   H2O + Propanal + Ferredoxin (oxidized form 4:2) → 3 H+ + Propionate (n-C3:0) + Ferredoxin (reduced form 4:2)  (cytosol)
   Genes: WP_028879830.1

63. Sucrose hydrolyzing enzyme (SUCR), EC 3.2.1.48
   H2O + Sucrose → D-Fructose + D-Glucose  (cytosol)
   Genes: WP_028877762.1

64. UDPglucose 4-epimerase (UDPG4E), EC 5.1.3.2
   UDPglucose ⇌ UDPgalactose  (cytosol)
   Genes: WP_038012609.1 or WP_038012776.1 or WP_051609974.1

65. Formyl-CoA Transferase (FORCT), EC 2.8.3.16
   Formyl-CoA + Oxalate ⇌ Formate + Oxalyl-CoA  (cytosol)
   Genes: WP_028879626.1

66. Oxalyl-CoA decarboxylase (OXCDC), EC 4.1.1.8
   H+ + Oxalyl-CoA → CO2 + Formyl-CoA  (cytosol)

67. Gamma-glutamyl-gamma aminobutyric acid dehydrogenase (GGGABADr), EC 1.2.1.-
   Gamma-glutamyl-gamma-butyraldehyde + H2O + NADP+ ⇌ Gamma-glutamyl-gamma aminobutyric acid + 2 H+ + NADPH  (cytosol)
   Genes: WP_028879268.1

68. Gamma-glutamyl-gamma-aminobutyric acid hydrolase (GGGABAH), EC 3.5.1.94
   Gamma-glutamyl-gamma aminobutyric acid + H2O → 4-Aminobutanoate + L-Glutamate  (cytosol)
   Genes: WP_028879536.1

69. Gamma glutamyl putrescine synthase (GGPTRCS), EC 6.3.1.11
   ATP + L-Glutamate + Putrescine → ADP + Gamma-glutamyl-putrescine + H+ + Phosphate  (cytosol)

70. Gamma glutamyl putrescine oxidase (GGPTRCO)
   Gamma-glutamyl-putrescine + H2O + O2 → Gamma-glutamyl-gamma-butyraldehyde + Hydrogen peroxide + Ammonium  (cytosol)
   Genes: WP_051609982.1